Solute transport > carrier-mediated transport > DMT superfamily > NST-TPT group > nucleotide sugar transporter (CSTLP)
Brassica napus, MapMan bin assignment (PLAZA 5.0)

Identifier: 24.2.1.1.7
Parent bin: Solute transport > carrier-mediated transport > DMT superfamily > NST-TPT group

Genes assigned to this bin (7):
A01p03220, A03p63540, A04p14920, A08p21890, C03p80640, C04p48990, C07p61120
